Lipid metabolism > fatty acid synthesis > acetyl-CoA generation > plastidial pyruvate dehydrogenase complex > E1 pyruvate dehydrogenase component > alpha subunit
Chondrus crispus, MapMan bin assignment (Mercator4 X4, Ensembl Plants 39)

Identifier: 5.1.3.2.1.1
Parent bin: Lipid metabolism > fatty acid synthesis > acetyl-CoA generation > plastidial pyruvate dehydrogenase complex > E1 pyruvate dehydrogenase component

Genes assigned to this bin (1):
- pdhA (pyruvate dehydrogenase E1 component alpha subunit)
